Organism: Nocardioides agri. Proteins placed by automatic annotation (unreviewed entries).

Member: dTDP-4-dehydrorhamnose 3,5-epimerase (EC 5.1.3.13). Genes: rfbC (GON03_07945, A0A6L6XP62)
  dTDP-4-dehydro-6-deoxy-alpha-D-glucose = dTDP-4-dehydro-beta-L-rhamnose [RHEA:16969]
Other members. Genes: GON03_09400 (A0A6L6XSD3)

Pathway: dTDP-L-rhamnose biosynthesis (carbohydrate biosynthesis) in Nocardioides agri.
